# ACOX3
Organism: Homo sapiens

Predicted complexes listed under this subunit:
- ACOX3, C1QA, TMEM150A [hu.MAP3]
- ACOX3, TMEM150A [hu.MAP, hu.MAP2]